MapMan bin: Protein biosynthesis > ribosome biogenesis > large ribosomal subunit (LSU) > LSU proteome > component RPL27
Species: Asparagus officinalis
Database: MapMan bin assignment (PLAZA 5.0)
Identifier: 17.1.2.1.27
Parent bin: Protein biosynthesis > ribosome biogenesis > large ribosomal subunit (LSU) > LSU proteome

Genes assigned to this bin (1):
- evm.TU.AsparagusV1_05.1979.V1.1
